Chloroalkane and chloroalkene degradation - Candidatus Nitrosocaldus cavascurensis
KEGG pathway ncv00625
Organism: Candidatus Nitrosocaldus cavascurensis (Prokaryotes > Archaea > Nitrososphaerota > Nitrosocaldus)
Projected from a reference pathway through KEGG orthologs, so not all of it need apply to this organism.
Class: Metabolism > Xenobiotics biodegradation and metabolism

## Reactions
* trans-3-Chloro-2-propene-1-ol => trans-3-Chloroallyl aldehyde. trans-3-Chloro-2-propene-1-ol + NAD+ <=> trans-3-Chloroallyl aldehyde + NADH + H+ (R05233, EC 1.1.1.1). Catalysed by alcohol dehydrogenase, propanol-preferring: adh (NCAV_0201), adhP (NCAV_1789).
* cis-3-Chloro-2-propene-1-ol => cis-3-Chloroallyl aldehyde. cis-3-Chloro-2-propene-1-ol + NAD+ <=> cis-3-Chloroallyl aldehyde + NADH + H+ (R05234, EC 1.1.1.1). Catalysed by alcohol dehydrogenase, propanol-preferring: adh, adhP.
